Hyaluronan biosynthesis in Prunella fulvescens

Class: Glycan biosynthesis. Proteins placed by automatic annotation (unreviewed entries).

Member: hyaluronan synthase (EC 2.4.1.212). Genes: Has2 (PRUFUL_R13279, A0A7L2ZZF2)
  [hyaluronan](n) + UDP-N-acetyl-alpha-D-glucosamine = N-acetyl-beta-D-glucosaminyl-(1->4)-[hyaluronan](n) + UDP + H(+) [RHEA:20465]
  N-acetyl-beta-D-glucosaminyl-(1->4)-[hyaluronan](n) + UDP-alpha-D-glucuronate = [hyaluronan](n+1) + UDP + H(+) [RHEA:12528]
